Organism: Mycena sanguinolenta. Proteins placed by automatic annotation (unreviewed entries).

Member: tetrahydrofolate synthase (EC 6.3.2.17). Genes: MSAN_01461300 (A0A8H6YCB0)
  (6S)-5,6,7,8-tetrahydrofolyl-(gamma-L-Glu)(n) + L-glutamate + ATP = (6S)-5,6,7,8-tetrahydrofolyl-(gamma-L-Glu)(n+1) + ADP + phosphate + H(+) [RHEA:10580]
Other members. Genes: MSAN_01885600 (A0A8H6XR96)

Pathway: tetrahydrofolylpolyglutamate biosynthesis (cofactor biosynthesis) in Mycena sanguinolenta.
